Formaldehyde degradation in Xanthomonas hortorum pv. vitians

Class: One-carbon metabolism. Proteins placed by automatic annotation (unreviewed entries).

Sub-pathway: formate from formaldehyde (glutathione route)
Step 1 of 3: S-(hydroxymethyl)glutathione synthase (EC 4.4.1.22). Genes: gfa (CFBP498_46440, A0A6V7FCQ8)
  S-(hydroxymethyl)glutathione = glutathione + formaldehyde [RHEA:22488]
